Carbon fixation in photosynthetic organisms - Blattabacterium punctulatus
KEGG pathway bpun00710
Organism: Blattabacterium punctulatus (Prokaryotes > Bacteria > Bacteroidota > Blattabacterium)
Derived from the reference map by orthology, which does not show that the pathway is active here.
Only part of this genome's gene assignments is listed here.
Class: Metabolism > Energy metabolism

Reactions
  3-Phospho-D-glycerate => 3-Phospho-D-glyceroyl phosphate. ATP + 3-Phospho-D-glycerate <=> ADP + 3-Phospho-D-glyceroyl phosphate (R01512, EC 2.7.2.3). Catalysed by phosphoglycerate kinase: pgk (DM780_01405).
  3-Phospho-D-glyceroyl phosphate => D-Glyceraldehyde 3-phosphate. D-Glyceraldehyde 3-phosphate + Orthophosphate + NAD+ <=> 3-Phospho-D-glyceroyl phosphate + NADH + H+ (R01061, EC 1.2.1.12). Catalysed by glyceraldehyde 3-phosphate dehydrogenase (phosphorylating): gap (DM780_00215).
  D-Fructose 1,6-bisphosphate => D-Fructose 6-phosphate. D-Fructose 1,6-bisphosphate + H2O <=> D-Fructose 6-phosphate + Orthophosphate (R00762, EC 3.1.3.11). Catalysed by fructose-1,6-bisphosphatase I: DM780_02415.
  D-Erythrose 4-phosphate + D-Fructose 6-phosphate => Sedoheptulose 7-phosphate + D-Glyceraldehyde 3-phosphate. Sedoheptulose 7-phosphate + D-Glyceraldehyde 3-phosphate <=> D-Erythrose 4-phosphate + D-Fructose 6-phosphate (R08575, EC 2.2.1.2). Catalysed by transaldolase: fsa (DM780_01035).
  D-Ribose 5-phosphate <=> D-Ribulose 5-phosphate (R01056, EC 5.3.1.6). Catalysed by ribose 5-phosphate isomerase B: DM780_01410.
  D-Xylulose 5-phosphate => D-Ribulose 5-phosphate. D-Ribulose 5-phosphate <=> D-Xylulose 5-phosphate (R01529, EC 5.1.3.1). Catalysed by ribulose-phosphate 3-epimerase: rpe (DM780_01665).
  Oxaloacetate => (S)-Malate. (S)-Malate + NAD+ <=> Oxaloacetate + NADH + H+ (R00342, EC 1.1.1.37). Catalysed by malate dehydrogenase: mdh (DM780_02915).
